Organism: Aethionema arabicum
Source: PlantRegMap
Method: promoter motif matches that lie in conserved elements or pass the FunTFBS conservation filter

Targets with a functional binding site (FunTFBS) (6):
AA31G00326, AA39G00187, AA26G00169, AA76G00005, AA31G00325, AA32G00453

Targets with a motif in a conserved element (20):
AA21G00225, AA44G00576, AA31G00351, AA26G00218, AA40G00443, AA73G00005, AA26G00450, AA26G00117, AA53G01297, AA53G01333, AA65G00225, AA53G00299, AA30G00195, AA46G00185, AA26G00761, AA13G00082, AA60G00288, AA26G00570, AA8G00087, AA53G01298

Regulon: AA36G00036 targets
